Organism: Rattus norvegicus

Function:
Facilitative glucose transporter. This isoform likely mediates the bidirectional transfer of glucose across the plasma membrane of hepatocytes and is responsible for uptake of glucose by the beta cells; may comprise part of the glucose-sensing mechanism of the beta cell. May also participate with the Na(+)/glucose cotransporter in the transcellular transport of glucose in the small intestine and kidney.

Transport:
D-Glucose: Liver, Hepatocyte, Cytosol => Blood Vessel; transporter in Liver, Hepatocyte, Cell Membrane
D-Galactose: Intestine, Epithelial Cell => Blood Vessel; transporter in Intestine, Epithelial Cell, Cell Membrane
D-Glucose: Intestine, Epithelial Cell => Blood Vessel; transporter in Intestine, Epithelial Cell, Cell Membrane
β-D-Glucose: Intestine, Epithelial Cell => Blood Vessel; transporter in Intestine, Epithelial Cell
D-Glucose: Extracellular Space <=> Cytosol; transporter in Cell Membrane
D-Glucose: Extracellular Space => Pancreas, Beta cell, Cytoplasm; transporter in Pancreas, Beta cell, Cell Membrane

Enzyme or complex: Solute carrier family 2, facilitated glucose transporter member 2 (Slc2a2, UniProt Q6LE98)